# Quorum sensing - Aquitalea sp. USM4
KEGG pathway aqs02024
Organism: Aquitalea sp. USM4 (Prokaryotes > Bacteria > Betaproteobacteria > Aquitalea)
The steps and any description are KEGG's general ones. This genome's genes are matched to them by orthology.
Class: Cellular Processes > Cellular community - prokaryotes

Interactions and regulation (reference wiring, genes placed by orthology)
DKK66_09805 [qseC] activates DKK66_09800 [qseB], DKK66_00255 [kdpE] and DKK66_02205 [glrR] by phosphorylation.
DKK66_02215 [glrK] activates DKK66_02205 [glrR] by phosphorylation.
DKK66_03475 [toxJ] induces expression of ribA, ribD, DKK66_07680 [TC.BAT2] and DKK66_09350 [oprM] group (DKK66_09350 [oprM], DKK66_09580 [oprM], DKK66_17120 [oprM], DKK66_17525 [oprM], DKK66_17540 [oprM]).

Genes
DKK66_02315: RNA chaperone Hfq [K03666]
DKK66_19510: anthranilate synthase component I [K01657; EC 4.1.3.27]
DKK66_17020: anthranilate/aminodeoxychorismate synthase component II [K01658; EC 4.1.3.27]
DKK66_10175: rhamnosyltransferase [K12990; EC 2.4.1.-]
DKK66_10180: hypothetical protein [K12990; EC 2.4.1.-]
DKK66_07415: 3-deoxy-7-phosphoheptulonate synthase [K01626; EC 2.5.1.54]
DKK66_09805: histidine kinase [K07645; EC 2.7.13.3]
DKK66_09800: DNA-binding response regulator [K07666]
DKK66_02215: hypothetical protein [K07711; EC 2.7.13.3]
DKK66_02205: two-component system response regulator GlrR [K07715]
DKK66_00255: DNA-binding response regulator [K07667]
DKK66_01525: spermidine/putrescine ABC transporter substrate-binding protein [K02055]
DKK66_03385: ABC transporter substrate-binding protein [K02055]
DKK66_12380: spermidine/putrescine ABC transporter substrate-binding protein [K02055]
DKK66_16360: ABC transporter substrate-binding protein [K02055]
DKK66_17975: spermidine/putrescine ABC transporter substrate-binding protein [K02055]
DKK66_01510: ABC transporter permease [K02053]
DKK66_03395: ABC transporter permease [K02053]
DKK66_17985: ABC transporter permease [K02053]
DKK66_01515: spermidine/putrescine ABC transporter permease [K02054]
DKK66_03390: acriflavin resistance protein [K02054]
DKK66_17980: ABC transporter permease [K02054]
DKK66_01520: polyamine ABC transporter ATP-binding protein [K02052]
DKK66_03400: ABC transporter ATP-binding protein [K02052]
DKK66_17970: ABC transporter ATP-binding protein [K02052]
DKK66_00800: branched chain amino acid ABC transporter substrate-binding protein [K01999]
DKK66_02185: branched chain amino acid ABC transporter substrate-binding protein [K01999]
DKK66_07110: branched chain amino acid ABC transporter substrate-binding protein [K01999]
DKK66_13560: amino acid ABC transporter substrate-binding protein [K01999]
DKK66_17185: branched chain amino acid ABC transporter substrate-binding protein [K01999]
DKK66_17190: branched chain amino acid ABC transporter substrate-binding protein [K01999]
DKK66_13865: branched-chain amino acid ABC transporter permease [K01997]
DKK66_13870: ABC transporter ATP-binding protein [K01998]
DKK66_13875: ABC transporter ATP-binding protein [K01995]
DKK66_13880: ABC transporter ATP-binding protein [K01996]
DKK66_10080: long-chain fatty acid--CoA ligase [K01897; EC 6.2.1.3]
DKK66_13800: long-chain-fatty-acid--CoA ligase [K01897; EC 6.2.1.3]
DKK66_13445: two-component system response regulator [K13815]
DKK66_19320: transcriptional repressor [K09823]
DKK66_03475: LuxR family transcriptional regulator [K20330]
ribA (DKK66_01345): GTP cyclohydrolase II [K01497; EC 3.5.4.25]
ribD (DKK66_02690): bifunctional diaminohydroxyphosphoribosylaminopyrimidine deaminase/5-amino-6-(5-phosphoribosylamino)uracil reductase RibD [K11752; EC 3.5.4.26, 1.1.1.193]
DKK66_07680: hypothetical protein [K09936]
DKK66_09350: RND transporter [K18139]
DKK66_09580: RND transporter [K18139]
DKK66_17120: multidrug transporter [K18139]
DKK66_17525: multidrug transporter [K18139]
DKK66_17540: RND transporter [K18139]
DKK66_06390: peptide ABC transporter substrate-binding protein [K15580]
DKK66_06385: oligopeptide ABC transporter permease OppB [K15581]
DKK66_06380: peptide ABC transporter permease [K15582]
oppD (DKK66_06375): ABC transporter ATP-binding protein [K15583]
DKK66_06370: oligopeptide ABC transporter ATP-binding protein OppF [K10823]
DKK66_06905: membrane protein insertase YidC [K03217]
DKK66_05655: preprotein translocase subunit SecE [K03073]
DKK66_04550: preprotein translocase subunit SecG [K03075]
DKK66_05485: preprotein translocase subunit SecY [K03076]
yajC (DKK66_14585): preprotein translocase subunit YajC [K03210]
DKK66_06185: preprotein translocase subunit SecA [K03070; EC 7.4.2.8]
DKK66_05705: signal recognition particle-docking protein FtsY [K03110]
DKK66_04010: protein-export chaperone SecB [K03071]
DKK66_04405: signal recognition particle protein [K03106; EC 3.6.5.4]
